A KEGG organism pathway
Organism: Elizabethkingia meningoseptica (Prokaryotes > Bacteria > Bacteroidota > Elizabethkingia)
Projected from a reference pathway through KEGG orthologs, so not all of it need apply to this organism.

[Reactions]
  L-Asparagine => L-Aspartate. L-Asparagine + H2O <=> L-Aspartate + Ammonia (R00485, EC 3.5.1.1). Catalysed by L-asparaginase: BBD33_07160; L-asparaginase / beta-aspartyl-peptidase: BBD33_08790, BBD33_11685.
  3-Cyano-L-alanine => gamma-Glutamyl-beta-cyanoalanine. 3-Cyano-L-alanine + L-Glutamate <=> gamma-Glutamyl-beta-cyanoalanine + H2O (R03970, EC 2.3.2.2). Catalysed by gamma-glutamyltranspeptidase / glutathione hydrolase: BBD33_14230.
  3-Aminopropiononitrile => gamma-Glutamyl-beta-aminopropiononitrile. 3-Aminopropiononitrile + L-Glutamate <=> gamma-Glutamyl-beta-aminopropiononitrile + H2O (R03971, EC 2.3.2.2). Catalysed by gamma-glutamyltranspeptidase / glutathione hydrolase: BBD33_14230.
  Dhurrin => (S)-4-Hydroxymandelonitrile. Dhurrin + H2O <=> (S)-4-Hydroxymandelonitrile + beta-D-Glucose (R10035, EC 3.2.1.21). Catalysed by beta-glucosidase: BBD33_06610, BBD33_15510, BBD33_11145.
  Glycine <=> L-Serine. 5,10-Methylenetetrahydrofolate + Glycine + H2O <=> Tetrahydrofolate + L-Serine (R00945, EC 2.1.2.1). Catalysed by glycine hydroxymethyltransferase: glyA (BBD33_06800).
  Prunasin => Mandelonitrile. Prunasin + H2O <=> Mandelonitrile + D-Glucose (R02558, EC 3.2.1.21). Catalysed by beta-glucosidase: BBD33_06610, BBD33_15510, BBD33_11145.
  Amygdalin => Prunasin. Prunasin + D-Glucose <=> Amygdalin + H2O (R02985, EC 3.2.1.21). Catalysed by beta-glucosidase: BBD33_06610, BBD33_15510, BBD33_11145.
  Lotaustralin => (2R)-2-Hydroxy-2-methylbutanenitrile. Lotaustralin + H2O <=> (2R)-2-Hydroxy-2-methylbutanenitrile + beta-D-Glucose (R10039, EC 3.2.1.21). Catalysed by beta-glucosidase: BBD33_06610, BBD33_15510, BBD33_11145.
  Linamarin => Acetone cyanohydrin. Linamarin + H2O <=> Acetone cyanohydrin + beta-D-Glucose (R10040, EC 3.2.1.21). Catalysed by beta-glucosidase: BBD33_06610, BBD33_15510, BBD33_11145.

Name of this pathway: Cyanoamino acid metabolism - Elizabethkingia meningoseptica
KEGG pathway emg00460
Class: Metabolism > Metabolism of other amino acids
